Prephenate biosynthesis in Bordetella bronchiseptica RB50

Class: Metabolic intermediate biosynthesis. Proteins placed by automatic annotation (unreviewed entries).

Sub-pathway: prephenate from chorismate
Step 1 of 1: chorismate mutase (EC 5.4.99.5); prephenate dehydratase (EC 4.2.1.51). Genes: pheA (BB3471, A0A0H3LVJ1)
  chorismate = prephenate [RHEA:13897]
  prephenate + H(+) = 3-phenylpyruvate + CO2 + H2O [RHEA:21648]
